One subsystem of Gut microbiome atlas model msp_0433, a genome-scale metabolic model of unclassified Lachnospiraceae (metagenomic species pangenome msp_0433): 5 reactions.
The model file names no subsystems; reactions are grouped by the subsystem or pathway that their identifiers have in BiGG, VMH, KEGG or MetaCyc, so a group may be only a fragment of its pathway.

1. acyl-CoA oxidase (octadecanoyl-CoA), peroxisomal, EC 1.3.3.6
   O2 + strcoa → H2O2 + (2E)-Octadecenoyl-CoA  (cytosol)

2. acyl-CoA oxidase (hexadecanoyl-CoA), peroxisomal, EC 1.3.3.6
   O2 + Palmitoyl-CoA → H2O2 + (2E)-Hexadecenoyl-CoA  (cytosol)

3. acyl-CpA oxidase (tetradecanoyl-CoA), peroxisomal, EC 1.3.3.6
   O2 + Myristoyl-CoA → H2O2 + (2E)-Tetradecenoyl-CoA  (cytosol)

4. acyl-CoA oxidase (dodecanoyl-CoA), peroxisomal, EC 1.3.3.6
   O2 + Lauroyl-CoA → H2O2 + (2E)-Dodecenoyl-CoA  (cytosol)

5. acyl-CoA oxidase (decanoyl-CoA), peroxisomal, EC 1.3.3.6
   O2 + Decanoyl-CoA → H2O2 + (2E)-Decenoyl-CoA  (cytosol)

Subsystem: fatty acid beta-oxidation II (peroxisome)